Organism: Spirosoma foliorum. Proteins placed by automatic annotation (unreviewed entries).

Sub-pathway: L-leucine from 3-methyl-2-oxobutanoate
Step 2 of 4: 3-isopropylmalate dehydratase (EC 4.2.1.33). Genes: leuD (H3H32_33335, A0A7G5GV37), leuC (H3H32_33340, A0A7G5GV38)
  (2R,3S)-3-isopropylmalate = (2S)-2-isopropylmalate [RHEA:32287]
Step 3 of 4: 3-isopropylmalate dehydrogenase (EC 1.1.1.85). Genes: leuB (H3H32_33320, A0A7G5GV34)
  (2R,3S)-3-isopropylmalate + NAD(+) = 4-methyl-2-oxopentanoate + CO2 + NADH [RHEA:32271]
Step 4 of 4: branched-chain-amino-acid transaminase (EC 2.6.1.42). Genes: H3H32_09160 (A0A7G5H1P5)
  L-leucine + 2-oxoglutarate = 4-methyl-2-oxopentanoate + L-glutamate [RHEA:18321]
  L-valine + 2-oxoglutarate = 3-methyl-2-oxobutanoate + L-glutamate [RHEA:24813]
  L-isoleucine + 2-oxoglutarate = (S)-3-methyl-2-oxopentanoate + L-glutamate [RHEA:24801]

Pathway: L-leucine biosynthesis (amino-acid biosynthesis) in Spirosoma foliorum.
